One subsystem of AGORA2 Streptococcus oralis subsp tigurinus 1366, a genome-scale metabolic model of Streptococcus oralis subsp tigurinus 1366, version 2.01: 4 reactions and 2 genes.

- Dimethylallyl diphosphate + Isopentenyl diphosphate -> Geranyl diphosphate + Diphosphate in the cytosol. Dimethylallyltranstransferase (EC 2.5.1.1), encoded by unknown genes and H353_RS16930 and unknown gene.
- Geranyl diphosphate + Isopentenyl diphosphate -> Farnesyl diphosphate + Diphosphate in the cytosol. Geranyltranstransferase (EC 2.5.1.10), encoded by unknown genes and H353_RS16930.
- Farnesyl diphosphate + Isopentenyl diphosphate -> Diphosphate + trans,trans,cis-Geranylgeranyl diphosphate in the cytosol. Farnesyltranstransferase (Trans, Trans, Cis-Geranylgeranyl Diphosphate-Generating) (EC 2.5.1.-), encoded by H353_RS12285.
- CoA + (R)-mevalonate + 2 NADP+ <-> 2 H+ + Hydroxymethylglutaryl-CoA + 2 NADPH in the cytosol. (R)-Mevalonate:NADP+ Oxidoreductase (Coa Acylating) (EC 1.1.1.34), no gene assigned.

Genes: H353_RS16930, H353_RS12285

Subsystem: Cholesterol metabolism